# Aspergillus puulaauensis MK2

Carbohydrate-active enzymes of this genome, by CAZy family (locus or protein name [GenBank protein]).
Taxonomy ID: 1220207
Lineage: cellular organisms; Eukaryota; Opisthokonta; Fungi; Dikarya; Ascomycota; saccharomyceta; Pezizomycotina; leotiomyceta; Eurotiomycetes; Eurotiomycetidae; Eurotiales; Aspergillaceae; Aspergillus
Glycoside Hydrolases (GH) in 330 proteins; GlycosylTransferases (GT) in 114 proteins; Polysaccharide Lyases (PL) in 27 proteins; Carbohydrate Esterases (CE) in 29 proteins; Auxiliary Activitys (AA) in 73 proteins; Carbohydrate-Binding Modules (CBM) in 68 proteins

GH1
  APUU_61023S (fragment) [BCS27975.1]
  APUU_70879S [BCS29309.1]
  APUU_51006S [BCS26295.1]
  APUU_31719A [BCS23494.1]
  APUU_30040S (fragment) [BCS21815.1]
  APUU_30415S [BCS22190.1]
  APUU_30039S (Bgl1A) (fragment) [BCS21814.1]
GH2
  APUU_80875A [BCS30572.1]
  APUU_70193S [BCS28623.1]
  APUU_80873A [BCS30570.1]
  APUU_81022S [BCS30719.1]
  APUU_31426S [BCS23201.1]
  APUU_21371S [BCS20939.1]
  APUU_21963S [BCS21531.1]
  APUU_20305A [BCS19873.1]
  APUU_12210S [BCS19382.1]
  APUU_20770S [BCS20338.1]
  APUU_10176S [BCS17348.1]
  APUU_40829A [BCS24385.1]
  APUU_20874S [BCS20442.1]
GH3
  APUU_70083A [BCS28513.1]
  APUU_61371S [BCS28323.1]
  APUU_70312S [BCS28742.1]
  APUU_61213S [BCS28165.1]
  APUU_80365A (fragment) [BCS30062.1]
  APUU_70043A [BCS28473.1]
  APUU_81081A [BCS30778.1]
  APUU_80364A (fragment) [BCS30061.1]
  APUU_81027S [BCS30724.1]
  APUU_20526S [BCS20094.1]
  APUU_51570S (fragment) [BCS26859.1]
  APUU_10591S [BCS17763.1]
  APUU_11021S [BCS18193.1]
  APUU_40400A [BCS23956.1]
  APUU_11259S [BCS18431.1]
  APUU_31319S [BCS23094.1]
  APUU_20538S [BCS20106.1]
  APUU_51571S (fragment) [BCS26860.1]
  APUU_21810S [BCS21378.1]
  APUU_21289S [BCS20857.1]
  APUU_40227S [BCS23783.1]
  APUU_40474S [BCS24030.1]
  APUU_40472A [BCS24028.1]
  APUU_20731A [BCS20299.1]
  APUU_40034A [BCS23590.1]
GH5
  APUU_70384S (fragment) [BCS28814.1]
  APUU_80426S [BCS30123.1]
  APUU_81073A [BCS30770.1]
  APUU_40295A (Exg1) [BCS23851.1]
  APUU_40650S [BCS24206.1]
  APUU_41330S [BCS24886.1]
  APUU_21961S [BCS21529.1]
  APUU_41370S [BCS24926.1]
  APUU_31404S (Mana1) [BCS23179.1]
  APUU_50379A [BCS25668.1]
  APUU_51452A [BCS26741.1]
  APUU_31682A [BCS23457.1]
  APUU_30519S [BCS22294.1]
  APUU_41492A [BCS25048.1]
GH6
  APUU_50457S [BCS25746.1]
GH7
  APUU_31450A [BCS23225.1]
  APUU_41291S [BCS24847.1]
  APUU_11547A [BCS18719.1]
GH10
  APUU_71239A [BCS29669.1]
  APUU_21279A [BCS20847.1]
  APUU_31681S (Xynf1) [BCS23456.1]
GH11
  APUU_71258S [BCS29688.1]
  APUU_50232S [BCS25521.1]
  APUU_20892A [BCS20460.1]
GH12
  APUU_81082S (Endoglucanase1_2) [BCS30779.1]
  APUU_11600A [BCS18772.1]
  APUU_31311S (Endoglucanase1_1) [BCS23086.1]
GH13
  APUU_60894S (Mal12_2) [BCS27846.1]
  APUU_70705S [BCS29135.1]
  APUU_31760S [BCS23535.1]
  APUU_51289S [BCS26578.1]
  APUU_30089S (Mal12_1) [BCS21864.1]
  APUU_30795S [BCS22570.1]
  APUU_20749S [BCS20317.1]
  APUU_31036S [BCS22811.1]
  APUU_10536A (fragment) [BCS17708.1]
  APUU_21031A [BCS20599.1]
  APUU_11103A [BCS18275.1]
  APUU_10035S [BCS17207.1]
  APUU_20748S [BCS20316.1]
  APUU_50939A [BCS26228.1]
  APUU_21548A [BCS21116.1]
GH13+CBM20
  APUU_10535A (fragment) [BCS17707.1]
GH13+GH133
  APUU_11748A [BCS18920.1]
GH13+GT5
  APUU_71215A [BCS29645.1]
  APUU_60953A (fragment) [BCS27905.1]
  APUU_20747A (Ags1_2) [BCS20315.1]
  APUU_10899S (Ags1_1) [BCS18071.1]
GH15
  APUU_50700A [BCS25989.1]
GH15+CBM20
  APUU_21860A [BCS21428.1]
GH16
  APUU_70060S [BCS28490.1]
  APUU_71117S [BCS29547.1]
  APUU_40063A [BCS23619.1]
  APUU_50861A (Crf1) [BCS26150.1]
  APUU_30476A [BCS22251.1]
  APUU_60161S [BCS27113.1]
  APUU_11883A [BCS19055.1]
  APUU_51139S [BCS26428.1]
  APUU_10648A [BCS17820.1]
  APUU_21975A [BCS21543.1]
  APUU_40446A [BCS24002.1]
  APUU_20785S [BCS20353.1]
  APUU_40495A [BCS24051.1]
GH17
  APUU_70990A [BCS29420.1]
  APUU_40740A [BCS24296.1]
  APUU_21654S [BCS21222.1]
  APUU_50595A (Bgl2) [BCS25884.1]
  APUU_41605S [BCS25161.1]
GH18
  APUU_60604A [BCS27556.1]
  APUU_60609S [BCS27561.1]
  APUU_60639A [BCS27591.1]
  APUU_10107S (fragment) [BCS17279.1]
  APUU_31188A (fragment) [BCS22963.1]
  APUU_11816A [BCS18988.1]
  APUU_20007S [BCS19575.1]
  APUU_30995A [BCS22770.1]
  APUU_40803S [BCS24359.1]
GH18+CBM18+GH18
  APUU_31061S [BCS22836.1]
GH20
  APUU_31735A [BCS23510.1]
  APUU_21712S (Hex1) [BCS21280.1]
GH24
  APUU_11163A [BCS18335.1]
  APUU_31267A [BCS23042.1]
GH25
  APUU_10479A [BCS17651.1]
  APUU_22008S [BCS21576.1]
GH26
  APUU_40025S (fragment) [BCS23581.1]
GH27
  APUU_81080S [BCS30777.1]
  APUU_80289A [BCS29986.1]
  APUU_40024A (fragment) [BCS23580.1]
  APUU_12367S [BCS19539.1]
GH27+CBM13
  APUU_70152A (fragment) [BCS28582.1]
GH27+CBMnc
  APUU_80761S [BCS30458.1]
GH28
  APUU_70557S (fragment) [BCS28987.1]
  APUU_60781A (fragment) [BCS27733.1]
  APUU_10572A (Pgax1) [BCS17744.1]
  APUU_22142A (Pgax2) [BCS21710.1]
  APUU_20514A [BCS20082.1]
  APUU_11066A [BCS18238.1]
  APUU_31609A [BCS23384.1]
  APUU_10218A [BCS17390.1]
  APUU_21875S [BCS21443.1]
  APUU_12372A [BCS19544.1]
  APUU_10362S [BCS17534.1]
  APUU_20161A [BCS19729.1]
  APUU_10595A [BCS17767.1]
GH30
  APUU_31309S (fragment) [BCS23084.1]
GH31
  APUU_61416A [BCS28368.1]
  APUU_60642A [BCS27594.1]
  APUU_80535S [BCS30232.1]
  APUU_61083A [BCS28035.1]
  APUU_20124S [BCS19692.1]
  APUU_20400A (fragment) [BCS19968.1]
  APUU_50855S [BCS26144.1]
  APUU_40154S [BCS23710.1]
  APUU_40663S [BCS24219.1]
  APUU_11851S [BCS19023.1]
  APUU_21032A [BCS20600.1]
  APUU_20399A (fragment) [BCS19967.1]
  APUU_51498A [BCS26787.1]
GH32
  APUU_31710A [BCS23485.1]
  APUU_10537A [BCS17709.1]
  APUU_30806A [BCS22581.1]
  APUU_11298S (fragment) [BCS18470.1]
GH33
  APUU_41633A [BCS25189.1]
  APUU_31740S [BCS23515.1]
  APUU_40009A [BCS23565.1]
GH35
  APUU_80430S [BCS30127.1]
  APUU_60928A (fragment) [BCS27880.1]
  APUU_20336S [BCS19904.1]
  APUU_20309A [BCS19877.1]
  APUU_50810S [BCS26099.1]
  APUU_11249S [BCS18421.1]
GH36
  APUU_61349A [BCS28301.1]
  APUU_60850A [BCS27802.1]
  APUU_22116S [BCS21684.1]
  APUU_40514A [BCS24070.1]
GH37
  APUU_41005A (Nth1) [BCS24561.1]
GH38
  APUU_30615S (Ams1) [BCS22390.1]
GH42
  APUU_20443S [BCS20011.1]
GH43
  APUU_80088A [BCS29785.1]
  APUU_61224S [BCS28176.1]
  APUU_61220A [BCS28172.1]
  APUU_41568S [BCS25124.1]
  APUU_21744S [BCS21312.1]
  APUU_30201S (fragment) [BCS21975.1]
  APUU_30198A [BCS21973.1]
  APUU_30025A [BCS21800.1]
  APUU_30481A [BCS22256.1]
  APUU_30199S (fragment) [BCS21974.1]
  APUU_60133S [BCS27085.1]
  APUU_51321S [BCS26610.1]
  APUU_20106A [BCS19674.1]
  APUU_21210A [BCS20778.1]
GH43+CBM35
  APUU_71165A [BCS29595.1]
  APUU_10219A (fragment) [BCS17391.1]
  APUU_20343A [BCS19911.1]
GH43+CBM6
  APUU_11201A [BCS18373.1]
GH43+CBM91
  APUU_61261S [BCS28213.1]
  APUU_70187A [BCS28617.1]
  APUU_40022A [BCS23578.1]
  APUU_10481A [BCS17653.1]
  APUU_12371S [BCS19543.1]
GH43+CBMnc
  APUU_61225S [BCS28177.1]
  APUU_20294A [BCS19862.1]
  APUU_41676A [BCS25232.1]
GH45
  APUU_70075S (Egl5) (fragment) [BCS28505.1]
GH47
  APUU_21022S [BCS20590.1]
  APUU_41130S (Mns1) [BCS24686.1]
  APUU_31545A (Mnl1) [BCS23320.1]
  APUU_11211S (Mns1B) [BCS18383.1]
  APUU_40734S [BCS24290.1]
  APUU_40214A [BCS23770.1]
GH51
  APUU_50451A [BCS25740.1]
  APUU_30188A [BCS21963.1]
GH53
  APUU_41108A [BCS24664.1]
GH54+CBM42
  APUU_50393S [BCS25682.1]
GH55
  APUU_31020S (fragment) [BCS22795.1]
  APUU_31055S (fragment) [BCS22830.1]
  APUU_11219S [BCS18391.1]
  APUU_31021S (fragment) [BCS22796.1]
GH62
  APUU_31680A [BCS23455.1]
  APUU_41303S [BCS24859.1]
GH63
  APUU_10668A (Cwh41) [BCS17840.1]
GH65
  APUU_50200A [BCS25489.1]
GH67
  APUU_41269A [BCS24825.1]
GH71
  APUU_60597A [BCS27549.1]
  APUU_81008A [BCS30705.1]
  APUU_21614S [BCS21182.1]
  APUU_20403S [BCS19971.1]
  APUU_40609S [BCS24165.1]
GH71+CBM24+CBM24
  APUU_22134A [BCS21702.1]
GH72
  APUU_80245A (Gel1) [BCS29942.1]
  APUU_11530S (Gel2) [BCS18702.1]
GH72+CBM43
  APUU_80530A (Gas1_3) [BCS30227.1]
  APUU_40737A (Gas1_2) [BCS24293.1]
  APUU_21923S (Gas1_1) [BCS21491.1]
GH74
  APUU_21663A [BCS21231.1]
GH75
  APUU_70975S [BCS29405.1]
  APUU_81074S [BCS30771.1]
GH76
  APUU_81021A (Dcw1) [BCS30718.1]
  APUU_61335S [BCS28287.1]
  APUU_31307S [BCS23082.1]
  APUU_11710A [BCS18882.1]
  APUU_11686A [BCS18858.1]
  APUU_50205A [BCS25494.1]
GH78
  APUU_80766S [BCS30463.1]
  APUU_61311S [BCS28263.1]
  APUU_20513A [BCS20081.1]
  APUU_12315S [BCS19487.1]
  APUU_12324S [BCS19496.1]
  APUU_11257A [BCS18429.1]
  APUU_10091A [BCS17263.1]
  APUU_50701A [BCS25990.1]
  APUU_20295S [BCS19863.1]
GH79
  APUU_70191S [BCS28621.1]
  APUU_12314S [BCS19486.1]
GH81
  APUU_11574S [BCS18746.1]
GH84
  APUU_80134S [BCS29831.1]
GH88
  APUU_71236S [BCS29666.1]
  APUU_60362S [BCS27314.1]
  APUU_22194S [BCS21762.1]
  APUU_12368A [BCS19540.1]
GH92
  APUU_40684S [BCS24240.1]
  APUU_10272S [BCS17444.1]
  APUU_20665A [BCS20233.1]
  APUU_50543A [BCS25832.1]
  APUU_30475S (fragment) [BCS22250.1]
GH93
  APUU_81079S [BCS30776.1]
  APUU_21006S [BCS20574.1]
  APUU_41399S [BCS24955.1]
GH95
  APUU_70290A [BCS28720.1]
  APUU_10217A [BCS17389.1]
  APUU_30414S [BCS22189.1]
GH105
  APUU_80864A [BCS30561.1]
  APUU_50267S [BCS25556.1]
  APUU_41537A [BCS25093.1]
  APUU_20376S [BCS19944.1]
  APUU_20247S [BCS19815.1]
GH114
  APUU_60847A [BCS27799.1]
  APUU_30597A [BCS22372.1]
GH115
  APUU_40374S [BCS23930.1]
GH125
  APUU_20256A [BCS19824.1]
GH127
  APUU_10215A [BCS17387.1]
  APUU_10089S [BCS17261.1]
GH128
  APUU_70015A [BCS28445.1]
  APUU_40433S [BCS23989.1]
GH131
  APUU_80343A [BCS30040.1]
GH132
  APUU_70264A (Sun1) [BCS28694.1]
  APUU_11277A [BCS18449.1]
GH134
  APUU_21962A [BCS21530.1]
GH135
  APUU_61352A [BCS28304.1]
  APUU_61353A [BCS28305.1]
  APUU_30596S [BCS22371.1]
GH142
  APUU_61258A [BCS28210.1]
GH154
  APUU_22193A [BCS21761.1]
  APUU_60352S [BCS27304.1]
  APUU_41114S [BCS24670.1]
GH183
  APUU_22034A [BCS21602.1]
GHnc
  APUU_60577S [BCS27529.1]
  APUU_70703A [BCS29133.1]
  APUU_70109A [BCS28539.1]
  APUU_70577S [BCS29007.1]
  APUU_60780A [BCS27732.1]
  APUU_80019A (fragment) [BCS29716.1]
  APUU_20885S [BCS20453.1]
  APUU_51194A [BCS26483.1]
  APUU_40020A [BCS23576.1]
GHnc+CBM50
  APUU_30034A [BCS21809.1]
GT1
  APUU_60873A [BCS27825.1]
  APUU_70808S (Atg26) [BCS29238.1]
  APUU_51369S [BCS26658.1]
  APUU_40053A [BCS23609.1]
  APUU_41117S (Alg14) [BCS24673.1]
  APUU_21104S (Alg13) [BCS20672.1]
  APUU_51116S (fragment) [BCS26405.1]
  APUU_20594S [BCS20162.1]
  APUU_21617A [BCS21185.1]
  APUU_51495S [BCS26784.1]
GT2
  APUU_80697S (Chs2_2) [BCS30394.1]
  APUU_70771A (Chs1) [BCS29201.1]
  APUU_70552A [BCS28982.1]
  APUU_80940A [BCS30637.1]
  APUU_80163A (Alg5) [BCS29860.1]
  APUU_10016S [BCS17188.1]
  APUU_50738A [BCS26027.1]
  APUU_51282A [BCS26571.1]
  APUU_21647A (Chs3) [BCS21215.1]
  APUU_30216A (Chs2_1) [BCS21991.1]
  APUU_41587S [BCS25143.1]
  APUU_31527A [BCS23302.1]
  APUU_30911A (Dpm1) [BCS22686.1]
  APUU_51283S [BCS26572.1]
GT3
  APUU_41564S (Gsy1) [BCS25120.1]
GT4
  APUU_61354S [BCS28306.1]
  APUU_11391S (Gpi3) [BCS18563.1]
  APUU_10466S [BCS17638.1]
  APUU_12187A (Alg2) [BCS19359.1]
  APUU_30758A [BCS22533.1]
  APUU_30599S [BCS22374.1]
  APUU_10524A [BCS17696.1]
  APUU_41106S (Alg11) [BCS24662.1]
GT8
  APUU_31032A (Gnt1_2) [BCS22807.1]
  APUU_40267S (Glg2) [BCS23823.1]
  APUU_21854S (Gnt1_1) [BCS21422.1]
  APUU_31193S [BCS22968.1]
GT15
  APUU_71025S (Kre2) [BCS29455.1]
  APUU_60906A [BCS27858.1]
  APUU_12072S (Ktr5) [BCS19244.1]
GT20
  APUU_60512A [BCS27464.1]
  APUU_40865A [BCS24421.1]
  APUU_31480A (Tps2) [BCS23255.1]
  APUU_40027A (Tps1) [BCS23583.1]
GT21
  APUU_70373A [BCS28803.1]
GT22
  APUU_21283A (Gpi10) [BCS20851.1]
  APUU_60284A (Alg12) [BCS27236.1]
  APUU_11284S (Alg9) [BCS18456.1]
  APUU_20640S (Smp3) [BCS20208.1]
GT24
  APUU_70891A [BCS29321.1]
GT31
  APUU_41040S [BCS24596.1]
  APUU_21034A [BCS20602.1]
  APUU_10411A [BCS17583.1]
GT32
  APUU_80197S [BCS29894.1]
  APUU_80425A [BCS30122.1]
  APUU_71012S (Och1) [BCS29442.1]
  APUU_22066A [BCS21634.1]
  APUU_10734S [BCS17906.1]
  APUU_50134A [BCS25423.1]
  APUU_21561S [BCS21129.1]
GT33
  APUU_10155A (Alg1) [BCS17327.1]
GT34
  APUU_80391S (Mnn10) [BCS30088.1]
  APUU_21088S [BCS20656.1]
GT35
  APUU_50770S (Gph1) [BCS26059.1]
GT39
  APUU_31136A [BCS22911.1]
  APUU_41198S (Pmt2) [BCS24754.1]
  APUU_21764A [BCS21332.1]
GT41
  APUU_11863A [BCS19035.1]
GT48
  APUU_40738S (Fks1) [BCS24294.1]
GT50
  APUU_31424A (Gpi14) [BCS23199.1]
GT57
  APUU_20250A (Alg8) [BCS19818.1]
  APUU_31002S (Alg6) [BCS22777.1]
GT58
  APUU_12054A (Alg3) [BCS19227.1]
GT59
  APUU_10922S (Alg10) [BCS18094.1]
GT61
  APUU_50175S [BCS25464.1]
  APUU_50174S (fragment) [BCS25463.1]
GT62
  APUU_80223A (Mnn9) [BCS29920.1]
  APUU_70579S [BCS29009.1]
  APUU_20459S (Anp1) [BCS20027.1]
GT66
  APUU_21770A (Stt3) [BCS21338.1]
GT69
  APUU_80563S [BCS30260.1]
  APUU_40246A [BCS23802.1]
  APUU_31162A (fragment) [BCS22937.1]
GT71
  APUU_10712A (fragment) [BCS17884.1]
  APUU_30274A [BCS22049.1]
  APUU_12173S [BCS19345.1]
GT76
  APUU_40969A (Gpi18) [BCS24525.1]
GT90
  APUU_11881S [BCS19053.1]
  APUU_40190S [BCS23746.1]
  APUU_40265S (Cap10_2) [BCS23821.1]
  APUU_31657S (Cap10_1) [BCS23432.1]
GT139
  APUU_30091S [BCS21866.1]
GTnc
  APUU_80424S [BCS30121.1]
  APUU_61329S [BCS28281.1]
  APUU_71127A [BCS29557.1]
  APUU_10031A [BCS17203.1]
  APUU_50132S [BCS25421.1]
  APUU_31399S (fragment) [BCS23174.1]
  APUU_11729S [BCS18901.1]
  APUU_22179A [BCS21747.1]
  APUU_31035A [BCS22810.1]
  APUU_30509S [BCS22284.1]
  APUU_31031A [BCS22806.1]
  APUU_10328S [BCS17500.1]
  APUU_11917S [BCS19089.1]
  APUU_31056S [BCS22831.1]
  APUU_21851S [BCS21419.1]
  APUU_31222S [BCS22997.1]
  APUU_51630A [BCS26919.1]
  APUU_60124A [BCS27076.1]
PL1
  APUU_80267A [BCS29964.1]
  APUU_61247S [BCS28199.1]
  APUU_20680A (Pelf1) [BCS20248.1]
  APUU_12262S [BCS19434.1]
  APUU_50235A [BCS25524.1]
  APUU_10138S [BCS17310.1]
  APUU_30985S [BCS22760.1]
  APUU_20380S [BCS19948.1]
  APUU_20673A [BCS20241.1]
  APUU_50645S [BCS25934.1]
PL3
  APUU_70148A [BCS28578.1]
  APUU_21976S [BCS21544.1]
  APUU_30190A [BCS21965.1]
  APUU_51032S [BCS26321.1]
PL4
  APUU_80743S [BCS30440.1]
  APUU_80018A [BCS29715.1]
  APUU_20306S [BCS19874.1]
  APUU_51377A [BCS26666.1]
  APUU_20311A [BCS19879.1]
  APUU_20307A [BCS19875.1]
  APUU_40385S [BCS23941.1]
  APUU_20310S [BCS19878.1]
  APUU_60341S [BCS27293.1]
PL9
  APUU_30194A [BCS21969.1]
PL11
  APUU_60856S [BCS27808.1]
PL26
  APUU_41606S [BCS25162.1]
PL27
  APUU_71253S [BCS29683.1]
CE1
  APUU_11187S [BCS18359.1]
  APUU_10329A [BCS17501.1]
CE4
  APUU_70183A [BCS28613.1]
  APUU_80028A [BCS29725.1]
  APUU_21230S [BCS20798.1]
  APUU_31360A [BCS23135.1]
  APUU_11983S (fragment) [BCS19155.1]
CE5
  APUU_80418A [BCS30115.1]
  APUU_80814A [BCS30511.1]
  APUU_80956A [BCS30653.1]
  APUU_40061A (Axe2) [BCS23617.1]
  APUU_10100A [BCS17272.1]
CE8
  APUU_20162S [BCS19730.1]
  APUU_31007A [BCS22782.1]
CE9
  APUU_21806S [BCS21374.1]
CE12
  APUU_70063S [BCS28493.1]
  APUU_80954S [BCS30651.1]
  APUU_30207S [BCS21982.1]
CE15
  APUU_21398A [BCS20966.1]
CE16
  APUU_80269S [BCS29966.1]
  APUU_41372A [BCS24928.1]
  APUU_51436S [BCS26725.1]
  APUU_21599A [BCS21167.1]
CEnc
  APUU_10951S [BCS18123.1]
  APUU_31344A [BCS23119.1]
  APUU_10123S [BCS17295.1]
AA1
  APUU_50929A (fragment) [BCS26218.1]
  APUU_50901A [BCS26190.1]
  APUU_51447A (Abr1) (fragment) [BCS26736.1]
  APUU_51441A (Abr2) [BCS26730.1]
  APUU_31666A (Lcc2) [BCS23441.1]
  APUU_60088A [BCS27040.1]
  APUU_10617A [BCS17789.1]
  APUU_20064A [BCS19632.1]
AA2
  APUU_40788S [BCS24344.1]
  APUU_21499A (Ccp1) (fragment) [BCS21067.1]
AA3
  APUU_61020A [BCS27972.1]
  APUU_80721S [BCS30418.1]
  APUU_70853S [BCS29283.1]
  APUU_80974S [BCS30671.1]
  APUU_71209S [BCS29639.1]
  APUU_71091S [BCS29521.1]
  APUU_71109A [BCS29539.1]
  APUU_60432S [BCS27384.1]
  APUU_80260A [BCS29957.1]
  APUU_20052S [BCS19620.1]
  APUU_50163A [BCS25452.1]
  APUU_11514A (Aox1_2) [BCS18686.1]
  APUU_22105A [BCS21673.1]
  APUU_50840S [BCS26129.1]
  APUU_31742S [BCS23517.1]
  APUU_30796S [BCS22571.1]
  APUU_31691A [BCS23466.1]
  APUU_40851A [BCS24407.1]
  APUU_21807A [BCS21375.1]
  APUU_40653A [BCS24209.1]
  APUU_40616S (fragment) [BCS24172.1]
  APUU_41576A [BCS25132.1]
  APUU_40628S (fragment) [BCS24184.1]
  APUU_11242S [BCS18414.1]
  APUU_31248A [BCS23023.1]
  APUU_41658S [BCS25214.1]
  APUU_40093A [BCS23649.1]
  APUU_20476S [BCS20044.1]
  APUU_12358A [BCS19530.1]
  APUU_60323S [BCS27275.1]
  APUU_20128S [BCS19696.1]
  APUU_21519S [BCS21087.1]
AA4
  APUU_61276S [BCS28228.1]
  APUU_61361A [BCS28313.1]
  APUU_60769S [BCS27721.1]
  APUU_10633A [BCS17805.1]
  APUU_12280S [BCS19452.1]
  APUU_20701S [BCS20269.1]
  APUU_50014S [BCS25303.1]
AA6
  APUU_11818S (Alta7) [BCS18990.1]
AA8
  APUU_20326S [BCS19894.1]
  APUU_40382S [BCS23938.1]
AA8+AA3
  APUU_20182S [BCS19750.1]
AA9
  APUU_61260S [BCS28212.1]
  APUU_31322A [BCS23097.1]
  APUU_20781A [BCS20349.1]
  APUU_40520A [BCS24076.1]
  APUU_50518A [BCS25807.1]
  APUU_31678A [BCS23453.1]
  APUU_40179A [BCS23735.1]
  APUU_10910S [BCS18082.1]
  APUU_50744A [BCS26033.1]
AA9+CBM1
  APUU_80927A [BCS30624.1]
  APUU_21609A [BCS21177.1]
AA11
  APUU_60702A [BCS27654.1]
  APUU_11467S [BCS18639.1]
AA13+CBM20
  APUU_20160A [BCS19728.1]
AA14
  APUU_12361A [BCS19533.1]
AA16
  APUU_61246A [BCS28198.1]
  APUU_11220A [BCS18392.1]
CBM14
  APUU_61166S [BCS28118.1]
CBM18+CBM18
  APUU_80045S [BCS29742.1]
CBM18+CBM18+GH18
  APUU_71220A [BCS29650.1]
CBM18+CE4+CBM18
  APUU_20872A [BCS20440.1]
CBM18+GH16
  APUU_70715S (Crf2) [BCS29145.1]
CBM18+GH18
  APUU_30004S (fragment) [BCS21779.1]
  APUU_50009A [BCS25298.1]
  APUU_40098A [BCS23654.1]
  APUU_40659A [BCS24215.1]
  APUU_41415S [BCS24971.1]
  APUU_50074A [BCS25363.1]
CBM21
  APUU_20828S [BCS20396.1]
CBM32+AA5
  APUU_70004A [BCS28434.1]
  APUU_11487A [BCS18659.1]
CBM48
  APUU_30866A [BCS22641.1]
  APUU_10714S [BCS17886.1]
CBM48+GH13
  APUU_20657A (Glc3) [BCS20225.1]
CBM50+CBM18
  APUU_10106S [BCS17278.1]
CBM50+CBM18+GH18
  APUU_80319A [BCS30016.1]
  APUU_21336A [BCS20904.1]
CBM50+CBM50
  APUU_61237S [BCS28189.1]
  APUU_71221S [BCS29651.1]
  APUU_40099S [BCS23655.1]
  APUU_20006A [BCS19574.1]
  APUU_40661S [BCS24217.1]
CBM50+CBM50+CBM18+GH18
  APUU_80932S [BCS30629.1]
  APUU_80196S [BCS29893.1]
  APUU_50422A [BCS25711.1]
CBM50+CBM50+CBM50
  APUU_50010S [BCS25299.1]
CBM50+CBM50+CBM50+CBM50
  APUU_31457A [BCS23232.1]
CBM50+CBM50+GH18
  APUU_50908A [BCS26197.1]
CBM50+GH18
  APUU_60168S [BCS27120.1]
CBM50+GH55
  APUU_30003A [BCS21778.1]
CBM63
  APUU_80140S [BCS29837.1]
CBM87+CE18
  APUU_30598A [BCS22373.1]
  APUU_10526S [BCS17698.1]